One subsystem of Path2Models BMID000000142304, a genome-scale metabolic model of Thielavia terrestris (strain ATCC 38088 / NRRL 8126): 10 reactions and 8 genes.
The model assigns no subsystems; reactions are grouped by the KEGG pathway of their KEGG reaction, so a group may be only a fragment of its pathway. Arrows are two-way because the pipeline did not curate directions.

reaction | equation | compartment | EC | gene rule | PMID
ATP:FMN adenylyltransferase | H(+) + ATP + flavin mononucleotide ⇌ diphosphate(3-) + FAD | intracellular | 2.7.7.2 | THITE_2171095 | -
GTP 7,8-8,9-dihydrolase (diphosphate-forming) | 3 H2O + GTP ⇌ 2 H(+) + diphosphate(3-) + formate + 2,5-diamino-4-hydroxy-6-(5-phosphonatoribosylamino)pyrimidine(3-) | intracellular | 3.5.4.25 | THITE_2169538 | -
2,5-diamino-6-(5-phospho-D-ribitylamino)pyrimidin-4(3H)-one:NAD+ 1'-oxidoreductase | H(+) + NADH(2-) + 2,5-diamino-4-hydroxy-6-(5-phosphonatoribosylamino)pyrimidine(3-) ⇌ 2,5-diamino-6-(1-D-ribitylamino)pyrimidin-4(3H)-one 5'-phosphate + NAD(+) | intracellular | 1.1.1.302 | THITE_2144327 | -
2,5-diamino-6-(5-phospho-D-ribitylamino)pyrimidin-4(3H)-one:NADP+ 1'-oxidoreductase | H(+) + NADPH + 2,5-diamino-4-hydroxy-6-(5-phosphonatoribosylamino)pyrimidine(3-) ⇌ 2,5-diamino-6-(1-D-ribitylamino)pyrimidin-4(3H)-one 5'-phosphate + NADP(+) | intracellular | 1.1.1.302 | THITE_2144327 | -
D-ribulose 5-phosphate formate-lyase (L-3,4-dihydroxybutan-2-one 4-phosphate-forming) | H(+) + 1-deoxy-L-glycero-tetrulose 4-phosphate + formate ⇌ D-ribulose 5-phosphate(2-) | intracellular | 4.1.99.12 | THITE_2109828 | -
riboflavin-5-phosphate phosphohydrolase (acid optimum) | H2O + flavin mononucleotide ⇌ riboflavin + phosphate | intracellular | 3.1.3.-, 3.1.3.2 | THITE_2094212 | -
ATP:riboflavin 5'-phosphotransferase | H(+) + flavin mononucleotide + ADP ⇌ riboflavin + ATP | intracellular | 2.7.1.26 | THITE_2142055 | -
6,7-Dimethyl-8-(1-D-ribityl)lumazine:6,7-dimethyl-8-(1-D-ribityl)lumazine 2,3-butanediyltransferase | H(+) + riboflavin + 5-amino-6-(D-ribitylamino)uracil ⇌ H(+) + 2 6,7-dimethyl-8-(1-D-ribityl)lumazine | intracellular | 2.5.1.9 | THITE_26819 | -
5-amino-6-(D-ribitylamino)uracil butanedionetransferase | H(+) + 6,7-dimethyl-8-(1-D-ribityl)lumazine + 2 H2O + phosphate ⇌ H(+) + 1-deoxy-L-glycero-tetrulose 4-phosphate + 5-amino-6-(D-ribitylamino)uracil | intracellular | 2.5.1.78, 2.5.1.9 | THITE_2113181 | -
CTP:riboflavin 5'-phosphotransferase | H(+) + CDP + flavin mononucleotide ⇌ riboflavin + CTP(3-) | intracellular | 2.7.1.161 | THITE_2142055 | -

Genes: THITE_2109828, THITE_2171095, THITE_2094212, THITE_2142055, THITE_2169538, THITE_2113181, THITE_26819, THITE_2144327

Subsystem: Riboflavin metabolism